One subsystem of Paraburkholderia_fungorum_MAG_02_testmultiplegenomes (TheMEMOLab/SalmonMicrobialGenomeAtlas_SMGA), a genome-scale metabolic model of Paraburkholderia fungorum: 9 reactions and 7 genes.
The model file names no subsystems; reactions are grouped by the subsystem or pathway that their identifiers have in BiGG, VMH, KEGG or MetaCyc, so a group may be only a fragment of its pathway.

1. maltose glucohydrolase, EC 3.2.1.20
   H2O + Maltose → 2 D-Glucose  (cytosol)
   Genes: Paraburkholderia_fungorum_MAG_02__testmultiplegenomes.RAST.CDS.8016

2. Maltose phosphate 1 beta D glucosyltransferase, EC 2.4.1.8
   Phosphate + Maltose ⇌ D-Glucose + Beta D Glucose 1 phosphate  (cytosol)
   Genes: Paraburkholderia_fungorum_MAG_02__testmultiplegenomes.RAST.CDS.2357

3. Amylomaltase maltotriose, EC 2.4.1.25, 2.4.1.8, 3.2.1.20
   Maltose + Maltotriose ⇌ D-Glucose + Maltotetraose  (cytosol)
   Genes: Paraburkholderia_fungorum_MAG_02__testmultiplegenomes.RAST.CDS.6750

4. Amylomaltase maltotetraose, EC 2.4.1.25, 2.4.1.8, 3.2.1.20
   Maltose + Maltotetraose ⇌ D-Glucose + Maltopentaose  (cytosol)
   Genes: Paraburkholderia_fungorum_MAG_02__testmultiplegenomes.RAST.CDS.6750

5. Amylomaltase maltopentaose, EC 2.4.1.25, 2.4.1.8, 3.2.1.20
   Maltose + Maltopentaose ⇌ D-Glucose + Maltohexaose  (cytosol)
   Genes: Paraburkholderia_fungorum_MAG_02__testmultiplegenomes.RAST.CDS.6750

6. cellobiose glucohydrolase, EC 3.2.1.21, 3.2.1.74
   H2O + Cellobiose → 2 D-Glucose  (cytosol)
   Genes: Paraburkholderia_fungorum_MAG_02__testmultiplegenomes.RAST.CDS.4648

7. ATP alpha D glucose 1 phosphate adenylyltransferase, EC 2.7.7.27
   ATP + D-Glucose 1-phosphate → Diphosphate + ADPglucose  (cytosol)
   Genes: Paraburkholderia_fungorum_MAG_02__testmultiplegenomes.RAST.CDS.3252

8. Maltose alpha D glucosylmutase, EC 5.4.99.16
   Maltose ⇌ Trehalose  (cytosol)
   Genes: Paraburkholderia_fungorum_MAG_02__testmultiplegenomes.RAST.CDS.6746

9. Trehalose 6 phosphate phosphohydrolase, EC 3.1.3.12
   H2O + Alpha,alpha'-Trehalose 6-phosphate → Phosphate + Trehalose  (cytosol)
   Genes: Paraburkholderia_fungorum_MAG_02__testmultiplegenomes.RAST.CDS.3109

Subsystem: Starch and sucrose metabolism